Citrate cycle (TCA cycle) in Brucella suis biovar 1 (strain 1330)
Subsystem of Path2Models BMID000000142422, a genome-scale metabolic model of Brucella suis biovar 1 (strain 1330). It holds 26 reactions and 31 genes.
The model assigns no subsystems; reactions are grouped by the KEGG pathway of their KEGG reaction, so a group may be only a fragment of its pathway. Arrows are two-way because the pipeline did not curate directions.

reaction | equation | compartment | EC | gene rule | PMID
MNXR5404_i: oxalosuccinate carboxy-lyase (2-oxoglutarate-forming) | H(+) + oxalatosuccinate(3-) <=> CO(2) + 2-oxoglutarate | intracellular | 1.1.1.41, 1.1.1.42, 4.1.1.- | BS1330_I1195 | -
MNXR59171_i: R00621 | 2 H(+) + 2-oxoglutarate + Thiamine diphosphate <=> CO(2) + 3-Carboxy-1-hydroxypropyl-ThPP | intracellular | 1.2.4.2 | BS1330_I1917 or BS1330_I1122 or BS1330_I1912 or BS1330_I1916 or BS1330_II0522 | -
MNXR59473_i: R03316 | [Dihydrolipoyllysine-residue succinyltransferase] S-succinyldihydrolipoyllysine + Thiamine diphosphate <=> 3-Carboxy-1-hydroxypropyl-ThPP + Enzyme N6-(lipoyl)lysine | intracellular | 1.2.4.2 | BS1330_I1917 or BS1330_I1122 or BS1330_I1912 or BS1330_I1916 or BS1330_II0522 | -
MNXR59470_i: R03270 | H(+) + [Dihydrolipoyllysine-residue acetyltransferase] S-acetyldihydrolipoyllysine + Thiamine diphosphate <=> 2-Hydroxyethyl-ThPP + Enzyme N6-(lipoyl)lysine | intracellular | 1.2.4.1 | BS1330_I1124 or BS1330_I1125 or BS1330_I1122 or BS1330_I1123 or BS1330_I1912 or BS1330_II0033 or BS1330_II0522 | -
MNXR59103_i: pyruvate:thiamin diphosphate acetaldehydetransferase (decarboxylating) | H(+) + H(+) + pyruvate + Thiamine diphosphate <=> CO(2) + 2-Hydroxyethyl-ThPP | intracellular | 1.2.4.1, 2.2.1.6, 4.1.1.1 | BS1330_I1124 or BS1330_I1125 or BS1330_I1382 or BS1330_I1383 or BS1330_II0937 or BS1330_I1122 or BS1330_I1123 or BS1330_I1912 or BS1330_II0033 or BS1330_II0522 | -
MNXR4383_i: ATP:oxaloacetate carboxy-lyase (transphosphorylating;phosphoenolpyruvate-forming) | CO(2) + ADP + phosphoenolpyruvate <=> ATP + oxaloacetate | intracellular | 4.1.1.49 | BS1330_I2083 | -
MNXR1298_i: acetyl-CoA:oxaloacetate C-acetyltransferase (thioester-hydrolysing) | H2O + acetyl-CoA(4-) + oxaloacetate <=> H(+) + CoA + citrate | intracellular | 2.3.3.1, 2.3.3.3, 4.1.3.7 | BS1330_I1144 or BS1330_II0165 | -
MNXR443_i: citrate hydro-lyase (cis-aconitate-forming) | H2O + cis-aconitate(3-) <=> citrate | intracellular | 4.2.1.3, 4.2.1.4 | BS1330_I0093 | -
MNXR389_i: acetyl-CoA:oxaloacetate C-acetyltransferase [(pro-S)-carboxymethyl-forming, ADP-phosphorylating] | CoA + citrate + ATP <=> acetyl-CoA(4-) + oxaloacetate + ADP + phosphate | intracellular | 2.3.3.8, 4.1.3.6 | BS1330_I1144 or BS1330_II0165 | -
MNXR15075_i: acetyl-CoA:enzyme N6-(dihydrolipoyl)lysine S-acetyltransferase | dihydrolipoylprotein + acetyl-CoA(4-) <=> CoA + [Dihydrolipoyllysine-residue acetyltransferase] S-acetyldihydrolipoyllysine | intracellular | 2.3.1.12 | BS1330_I1123 or BS1330_II0033 or BS1330_I1122 or BS1330_I1124 or BS1330_I1125 or BS1330_I1912 or BS1330_II0522 | -
MNXR56605_i: pyruvate:ferredoxin 2-oxidoreductase (CoA-acetylating) | H(+) + CO(2) + reduced ferredoxin + acetyl-CoA(4-) <=> CoA + oxidized ferredoxin + pyruvate | intracellular | 1.2.7.-, 1.2.7.1 | BS1330_I1122 or BS1330_I1123 or BS1330_I1124 or BS1330_I1125 or BS1330_I1912 or BS1330_II0033 or BS1330_II0522 | -
MNXR3972_i: 2-oxoglutarate:ferredoxin oxidoreductase (decarboxylating) | 2 H(+) + CO(2) + 2 reduced ferredoxin + succinyl-CoA(5-) <=> CoA + 2 oxidized ferredoxin + 2-oxoglutarate | intracellular | 1.2.7.3 | BS1330_I1122 or BS1330_I1912 or BS1330_I1916 or BS1330_I1917 or BS1330_II0522 | -
MNXR31728_i: Isocitrate:NAD+ oxidoreductase (decarboxylating) | NAD(+) + isocitrate(3-) <=> NADH(2-) + CO(2) + 2-oxoglutarate | intracellular | 1.1.1.286, 1.1.1.41 | BS1330_I1195 | -
MNXR55831_i: GTP:oxaloacetate carboxy-lyase (adding GTP;phosphoenolpyruvate-forming) | H(+) + oxaloacetate + GTP <=> CO(2) + GDP(2-) + phosphoenolpyruvate | intracellular | 4.1.1.32 | BS1330_I2083 | -
MNXR57656_i: ITP:oxaloacetate carboxy-lyase (adding ITP; phosphoenolpyruvate-forming) | H(+) + CO(2) + phosphoenolpyruvate + IDP <=> ITP(3-) + oxaloacetate | intracellular | 4.1.1.32, 4.1.1.49 | BS1330_I2083 | -
MNXR59181_i: Succinate:CoA ligase (IDP-forming) | H(+) + phosphate + IDP + succinyl-CoA(5-) <=> CoA + succinate(2-) + ITP(3-) | intracellular | 6.2.1.4 | BS1330_I1919 or BS1330_I1920 | -
MNXR4958_i: Succinate:CoA ligase (ADP-forming) | ADP + phosphate + succinyl-CoA(5-) <=> CoA + succinate(2-) + ATP | intracellular | 6.2.1.4, 6.2.1.5 | BS1330_I1919 or BS1330_I1920 | -
MNXR55927_i: Succinate:CoA ligase (GDP-forming) | H(+) + CoA + succinate(2-) + GTP <=> GDP(2-) + phosphate + succinyl-CoA(5-) | intracellular | 6.2.1.4 | BS1330_I1919 or BS1330_I1920 | -
MNXR15076_i: succinyl-CoA:enzyme N6-(dihydrolipoyl)lysine S-succinyltransferase | dihydrolipoylprotein + succinyl-CoA(5-) <=> CoA + [Dihydrolipoyllysine-residue succinyltransferase] S-succinyldihydrolipoyllysine | intracellular | 2.3.1.61 | BS1330_I1916 or BS1330_I1122 or BS1330_I1912 or BS1330_I1917 or BS1330_II0522 | -
MNXR35686_i: Succinate:ubiquinone oxidoreductase | succinate(2-) + Ubiquinone <=> Ubiquinol + fumarate(2-) | intracellular | 1.3.5.1 | BS1330_I1895 or BS1330_I1896 or BS1330_I1897 or BS1330_I1898 | -
MNXR2338_i: (S)-malate hydro-lyase (fumarate-forming) | H2O + fumarate(2-) <=> (S)-malate | intracellular | 4.2.1.2 | BS1330_I0957 or BS1330_II0189 | -
MNXR3464_i: (S)-malate:NAD+ oxidoreductase | H(+) + NADH(2-) + oxaloacetate <=> NAD(+) + (S)-malate | intracellular | 1.1.1.299, 1.1.1.37, 1.1.1.38 | BS1330_I1921 | -
MNXR60456_i: enzyme N6-(dihydrolipoyl)lysine:NAD+ oxidoreductase | H(+) + NADH(2-) + Enzyme N6-(lipoyl)lysine <=> dihydrolipoylprotein + NAD(+) | intracellular | 1.8.1.4 | BS1330_I1122 or BS1330_I1912 or BS1330_II0522 or BS1330_I1916 or BS1330_I1917 or BS1330_II0032 or BS1330_II0519 or BS1330_II0520 or BS1330_II0521 or BS1330_I1123 or BS1330_I1124 or BS1330_I1125 or BS1330_II0033 | -
MNXR4112_i: Pyruvate:carbon-dioxide ligase (ADP-forming) | pyruvate + ATP + bicarbonate <=> H(+) + oxaloacetate + ADP + phosphate | intracellular | 6.4.1.1 | BS1330_I1775 | -
MNXR35657_i: Isocitrate:NADP+ oxidoreductase | H(+) + oxalatosuccinate(3-) + NADPH <=> NADP(+) + isocitrate(3-) | intracellular | 1.1.1.42 | BS1330_I1195 | -
MNXR30609_i: isocitrate hydro-lyase (cis-aconitate-forming) | H2O + cis-aconitate(3-) <=> isocitrate(3-) | intracellular | 4.2.1.3 | BS1330_I0093 | -